A KEGG organism pathway
Organism: Nonlabens marinus (Prokaryotes > Bacteria > Bacteroidota > Nonlabens)
Derived from the reference map by orthology, which does not show that the pathway is active here.
Only part of this genome's gene assignments is listed here.

## Reactions
* 2-Hydroxy-6-ketononatrienedioate => 2-Hydroxy-2,4-pentadienoate. 2-Hydroxy-6-ketononatrienedioate + H2O <=> 2-Hydroxy-2,4-pentadienoate + Fumarate (R06789, EC 3.7.1.14). Catalysed by 2-hydroxy-6-oxonona-2,4-dienedioate hydrolase: NMS_0326.
* Phenylacetyl-CoA => 2-(1,2-Epoxy-1,2-dihydrophenyl)acetyl-CoA. Phenylacetyl-CoA + Oxygen + NADPH + H+ <=> 2-(1,2-Epoxy-1,2-dihydrophenyl)acetyl-CoA + H2O + NADP+ (R09838, EC 1.14.13.149). Catalysed by ring-1,2-phenylacetyl-CoA epoxidase subunit PaaA: NMS_1615; ring-1,2-phenylacetyl-CoA epoxidase subunit PaaB: NMS_1616; ring-1,2-phenylacetyl-CoA epoxidase subunit PaaC: NMS_1617; ring-1,2-phenylacetyl-CoA epoxidase subunit PaaD: NMS_1618.
* 2-(1,2-Epoxy-1,2-dihydrophenyl)acetyl-CoA <=> 2-Oxepin-2(3H)-ylideneacetyl-CoA (R09837, EC 5.3.3.18). Catalysed by 2-(1,2-epoxy-1,2-dihydrophenyl)acetyl-CoA isomerase: NMS_1619.
* 2-Oxepin-2(3H)-ylideneacetyl-CoA => 3-Oxo-5,6-dehydrosuberyl-CoA semialdehyde. 2-Oxepin-2(3H)-ylideneacetyl-CoA + H2O <=> 3-Oxo-5,6-dehydrosuberyl-CoA semialdehyde (R09836, EC 3.3.2.12). Catalysed by oxepin-CoA hydrolase / 3-oxo-5,6-dehydrosuberyl-CoA semialdehyde dehydrogenase: NMS_1637.
* 3-Oxo-5,6-dehydrosuberyl-CoA semialdehyde => 3-Oxo-5,6-dehydrosuberyl-CoA. 3-Oxo-5,6-dehydrosuberyl-CoA semialdehyde + NADP+ + H2O <=> 3-Oxo-5,6-dehydrosuberyl-CoA + NADPH + H+ (R09820, EC 1.2.1.91). Catalysed by oxepin-CoA hydrolase / 3-oxo-5,6-dehydrosuberyl-CoA semialdehyde dehydrogenase: NMS_1637.
* 3-Oxo-5,6-dehydrosuberyl-CoA => 5-Carboxy-2-pentenoyl-CoA. 3-Oxo-5,6-dehydrosuberyl-CoA + CoA <=> 5-Carboxy-2-pentenoyl-CoA + Acetyl-CoA (R09839, EC 2.3.1.223). Catalysed by 2-(1,2-epoxy-1,2-dihydrophenyl)acetyl-CoA isomerase: NMS_1619.
* (3S)-3-Hydroxyadipyl-CoA => 3-Oxoadipyl-CoA. (3S)-3-Hydroxyadipyl-CoA + NAD+ <=> 3-Oxoadipyl-CoA + NADH + H+ (R06941, EC 1.1.1.157). Catalysed by 3-hydroxybutyryl-CoA dehydrogenase: NMS_1622.
* 2-Hydroxy-6-oxonona-2,4-diene-1,9-dioate => Succinate + 2-Hydroxy-2,4-pentadienoate. 2-Hydroxy-2,4-pentadienoate + Succinate <=> 2-Hydroxy-6-oxonona-2,4-diene-1,9-dioate + H2O (R02603, EC 3.7.1.14). Catalysed by 2-hydroxy-6-oxonona-2,4-dienedioate hydrolase: NMS_0326.
* Phenylacetyl-CoA => Phenylacetic acid. Phenylacetyl-CoA + H2O <=> Phenylacetic acid + CoA (R09840, EC 3.1.2.-). Catalysed by acyl-CoA thioesterase: NMS_1623.
* Phenylpyruvate <=> L-Phenylalanine. L-Phenylalanine + 2-Oxoglutarate <=> Phenylpyruvate + L-Glutamate (R00694, EC 2.6.1.9). Catalysed by histidinol-phosphate aminotransferase: NMS_0292.
* Phenylpyruvate => 2-Hydroxyphenylacetate. Phenylpyruvate + Oxygen <=> 2-Hydroxyphenylacetate + CO2 (R01372, EC 1.13.11.27). Catalysed by 4-hydroxyphenylpyruvate dioxygenase: NMS_0555.
* 2-Phenylacetamide => Phenylacetic acid. 2-Phenylacetamide + H2O <=> Phenylacetic acid + Ammonia (R02540, EC 3.5.1.4). Catalysed by amidase: NMS_1702.
* L-Phenylalanine => 2-Phenylacetamide. L-Phenylalanine + Oxygen <=> 2-Phenylacetamide + CO2 (R00698, EC 1.11.1.21). Catalysed by catalase-peroxidase: NMS_2203.
* L-Phenylalanine => L-Tyrosine. Tetrahydrobiopterin + L-Phenylalanine + Oxygen <=> Dihydrobiopterin + L-Tyrosine + H2O (R01795, EC 1.14.16.1). Catalysed by phenylalanine-4-hydroxylase: NMS_0301.

This pathway is Phenylalanine metabolism - Nonlabens marinus.
KEGG pathway nmf00360
Class: Metabolism > Amino acid metabolism
